Complex: Predicted complex LIN37-LIN52-LIN54-LIN9 and others
Organism: Homo sapiens
Complex Portal accession: CPX-24989

Components:
MYBL1 (Myb-related protein A, UniProt P10243)
MYBL2 (Myb-related protein B, UniProt P10244)
LIN52 (Protein lin-52 homolog, UniProt Q52LA3)
LIN9 (Protein lin-9 homolog, UniProt Q5TKA1)
LIN54 (Protein lin-54 homolog, UniProt Q6MZP7)
LIN37 (Protein lin-37 homolog, UniProt Q96GY3)

hu.MAP: huMAP3_07470.1
Evidence: machine learning method evidence used in automatic assertion (ECO:0008004)